# Oxidative phosphorylation - Marinobacterium iners
KEGG pathway mgeo00190
Organism: Marinobacterium iners (Prokaryotes > Bacteria > other Gammaproteobacteria > Marinobacterium)
Projected from a reference pathway through KEGG orthologs, so not all of it need apply to this organism.
Class: Metabolism > Energy metabolism

Reactions:
* Succinate + Quinone => Fumarate + Hydroquinone. Quinone + Succinate <=> Hydroquinone + Fumarate (R02164, EC 1.3.5.1). Catalysed by succinate dehydrogenase flavoprotein subunit: CFI10_10895; succinate dehydrogenase iron-sulfur subunit: sdhB (CFI10_10890); succinate dehydrogenase cytochrome b subunit: sdhC (CFI10_10905); succinate dehydrogenase membrane anchor subunit: sdhD (CFI10_10900).

Other genes on the map:
* CFI10_09930: FAD-dependent oxidoreductase [K03885; EC 1.6.5.9]
* petA (CFI10_05850): ubiquinol-cytochrome c reductase iron-sulfur subunit [K00411; EC 7.1.1.8]
* CFI10_05855: cytochrome b [K00412]
* CFI10_05860: cytochrome c1 [K00413]
* CFI10_01705: protoheme IX farnesyltransferase [K02257; EC 2.5.1.141]
* CFI10_01680: cytochrome c oxidase subunit 3 [K02276; EC 7.1.1.9]
* ctaD (CFI10_01670): cytochrome c oxidase subunit I [K02274; EC 7.1.1.9]
* coxB (CFI10_01665): cytochrome c oxidase subunit II [K02275; EC 7.1.1.9]
* CFI10_01675: cytochrome c oxidase assembly protein [K02258]
* CFI10_01700: heme A synthase [K02259; EC 1.17.99.9]
* ccoN (CFI10_10630): cytochrome-c oxidase, cbb3-type subunit I [K00404; EC 7.1.1.9]
* ccoO (CFI10_10635): cytochrome-c oxidase, cbb3-type subunit II [K00405]
* CFI10_10640: CcoQ/FixQ family Cbb3-type cytochrome c oxidase assembly chaperone [K00407]
* ccoP (CFI10_10645): cytochrome-c oxidase, cbb3-type subunit III [K00406]
* CFI10_12125: cytochrome d terminal oxidase subunit 1 [K00425; EC 7.1.1.7]
* cydB (CFI10_12130): cytochrome d ubiquinol oxidase subunit II [K00426; EC 7.1.1.7]
* CFI10_12135: cytochrome bd-I oxidase subunit CydX [K00424; EC 7.1.1.7]
* CFI10_18840: F0F1 ATP synthase subunit alpha [K02111; EC 7.1.2.2, 7.2.2.1]
* atpD (CFI10_18830): F0F1 ATP synthase subunit beta [K02112; EC 7.1.2.2, 7.2.2.1]
* CFI10_18835: F0F1 ATP synthase subunit gamma [K02115]
* CFI10_18845: F0F1 ATP synthase subunit delta [K02113]
* CFI10_18825: F0F1 ATP synthase subunit epsilon [K02114]
* CFI10_18860: F0F1 ATP synthase subunit A [K02108]
* CFI10_18850: F0F1 ATP synthase subunit B [K02109]
* CFI10_18855: ATP F0F1 synthase subunit C [K02110]
* CFI10_01930: V-type ATP synthase subunit A [K02117; EC 7.1.2.2, 7.2.2.1]
* CFI10_01900: V-type ATP synthase subunit B [K02118]
* CFI10_01905: V-type ATP synthase subunit D [K02120]
* CFI10_01920: ATPase [K02121]
* CFI10_01910: V-type ATP synthase subunit I [K02123]
* CFI10_01915: V-type ATP synthase subunit K [K02124]
* CFI10_05390: inorganic pyrophosphatase [K01507; EC 3.6.1.1]
* ppk1 (CFI10_18530): polyphosphate kinase 1 [K00937; EC 2.7.4.1]
* ppk2 (CFI10_03445): polyphosphate kinase 2 [K22468; EC 2.7.4.34]

Modules complete in this genome:
* Cytochrome c oxidase, cbb3-type (M00156)
* Cytochrome bd ubiquinol oxidase (M00153)
* Succinate dehydrogenase, prokaryotes (M00149)
* Cytochrome bc1 complex respiratory unit (M00151)
* Cytochrome c oxidase, prokaryotes (M00155)
* F-type ATPase, prokaryotes and chloroplasts (M00157)
